MapMan bin: RNA processing > organelle machinery > plastidial mRNA stabilisation > ribonucleoprotein (CP29)
Species: Eragrostis curvula
Database: MapMan bin assignment (PLAZA 5.0)
Identifier: 16.11.2.1
Parent bin: RNA processing > organelle machinery > plastidial mRNA stabilisation

Genes assigned to this bin (2):
- EJB05_06406
- EJB05_11066
